Menaquinone biosynthesis in Sulfuriferula nivalis

Class: Quinol/quinone metabolism. Proteins placed by automatic annotation (unreviewed entries).

Sub-pathway: menaquinol from 1,4-dihydroxy-2-naphthoate
Step 2 of 2: demethylmenaquinone methyltransferase (EC 2.1.1.163); 2-methoxy-6-polyprenyl-1,4-benzoquinol methylase (EC 2.1.1.201). Genes: ubiE (SFSGTM_22780, A0A809SI93)
  a 2-demethylmenaquinol + S-adenosyl-L-methionine = a menaquinol + S-adenosyl-L-homocysteine + H(+) [RHEA:42640]
  a 2-methoxy-6-(all-trans-polyprenyl)benzene-1,4-diol + S-adenosyl-L-methionine = a 5-methoxy-2-methyl-3-(all-trans-polyprenyl)benzene-1,4-diol + S-adenosyl-L-homocysteine + H(+) [RHEA:28286]
